Peptidoglycan biosynthesis - Streptomyces noursei ZPM
KEGG pathway sall00550
Organism: Streptomyces noursei ZPM (Prokaryotes > Bacteria > Actinomycetota > Streptomyces)
Genes are placed on KEGG's reference pathway by orthology. The organism may not use every step.
Class: Metabolism > Glycan biosynthesis and metabolism

Peptidoglycan is a macromolecule made of long aminosugar strands cross-linked by short peptides. It forms the cell wall in bacteria surrounding the cytoplasmic membrane. The glycan strands are typically comprised of repeating N-acetylglucosamine (GlcNAc) and N-acetylmuramic acid (MurNAc) disaccharides. Each MurNAc is linked to a peptide of three to five amino acid residues. Disaccharide subunits are first assembled on the cytoplasmic side of the bacterial membrane on a polyisoprenoid anchor (lipid I and II). Polymerization of disaccharide subunits by transglycosylases and cross-linking of glycan strands by transpeptidases occur on the other side of the membrane. Bacterial cell wall biosynthesis inhibitors form a major class of antibiotics.

[Reactions]
UDP-N-acetyl-alpha-D-glucosamine => UDP-N-acetyl-3-(1-carboxyvinyl)-D-glucosamine. Phosphoenolpyruvate + UDP-N-acetyl-alpha-D-glucosamine <=> UDP-N-acetyl-3-(1-carboxyvinyl)-D-glucosamine + Orthophosphate (R00660, EC 2.5.1.7). Catalysed by UDP-N-acetylglucosamine 1-carboxyvinyltransferase: SAZ_18040, SAZ_31165.
UDP-N-acetyl-3-(1-carboxyvinyl)-D-glucosamine => UDP-N-acetylmuramate. UDP-N-acetylmuramate + NAD+ <=> UDP-N-acetyl-3-(1-carboxyvinyl)-D-glucosamine + NADH + H+ (R03191, EC 1.3.1.98). Catalysed by UDP-N-acetylmuramate dehydrogenase: murB (SAZ_20370).
UDP-N-acetylmuramate => UDP-N-acetylmuramoyl-L-alanine. ATP + UDP-N-acetylmuramate + L-Alanine <=> ADP + Orthophosphate + UDP-N-acetylmuramoyl-L-alanine (R03193, EC 6.3.2.8). Catalysed by UDP-N-acetylmuramate--alanine ligase: SAZ_31415.
UDP-N-acetylmuramoyl-L-alanine => UDP-N-acetylmuramoyl-L-alanyl-D-glutamate. ATP + UDP-N-acetylmuramoyl-L-alanine + D-Glutamate <=> ADP + Orthophosphate + UDP-N-acetylmuramoyl-L-alanyl-D-glutamate (R02783, EC 6.3.2.9). Catalysed by UDP-N-acetylmuramoylalanine--D-glutamate ligase: murD (SAZ_14160).
UDP-N-acetylmuramoyl-L-alanyl-gamma-D-glutamyl-L-lysine + D-Alanyl-D-alanine => UDPMurNAc(oyl-L-Ala-D-gamma-Glu-L-Lys-D-Ala-D-Ala). ATP + UDP-N-acetylmuramoyl-L-alanyl-gamma-D-glutamyl-L-lysine + D-Alanyl-D-alanine <=> ADP + Orthophosphate + UDPMurNAc(oyl-L-Ala-D-gamma-Glu-L-Lys-D-Ala-D-Ala) (R04573, EC 6.3.2.10). Catalysed by UDP-N-acetylmuramoyl-tripeptide--D-alanyl-D-alanine ligase: SAZ_14170.
UDPMurNAc(oyl-L-Ala-D-gamma-Glu-L-Lys-D-Ala-D-Ala) + di-trans,poly-cis-Undecaprenyl phosphate => MurAc(oyl-L-Ala-D-gamma-Glu-L-Lys-D-Ala-D-Ala)-diphospho-undecaprenol. UDPMurNAc(oyl-L-Ala-D-gamma-Glu-L-Lys-D-Ala-D-Ala) + di-trans,poly-cis-Undecaprenyl phosphate <=> UMP + MurAc(oyl-L-Ala-D-gamma-Glu-L-Lys-D-Ala-D-Ala)-diphospho-undecaprenol (R05629, EC 2.7.8.13). Catalysed by phospho-N-acetylmuramoyl-pentapeptide-transferase: SAZ_14165.
MurAc(oyl-L-Ala-D-gamma-Glu-L-Lys-D-Ala-D-Ala)-diphospho-undecaprenol => Undecaprenyl-diphospho-N-acetylmuramoyl-(N-acetylglucosamine)-L-alanyl-gamma-D-glutamyl-L-lysyl-D-alanyl-D-alanine. MurAc(oyl-L-Ala-D-gamma-Glu-L-Lys-D-Ala-D-Ala)-diphospho-undecaprenol + UDP-N-acetyl-alpha-D-glucosamine <=> Undecaprenyl-diphospho-N-acetylmuramoyl-(N-acetylglucosamine)-L-alanyl-gamma-D-glutamyl-L-lysyl-D-alanyl-D-alanine + UDP (R05662, EC 2.4.1.227). Catalysed by UDP-N-acetylglucosamine--N-acetylmuramyl-(pentapeptide) pyrophosphoryl-undecaprenol N-acetylglucosamine transferase: SAZ_03475, SAZ_14150, SAZ_29320.
Undecaprenyl-diphospho-N-acetylmuramoyl-(N-acetylglucosamine)-L-alanyl-gamma-D-glutamyl-L-lysyl-D-alanyl-D-alanine => Undecaprenyl-diphospho-N-acetylmuramoyl-(N-acetylglucosamine)-L-alanyl-D-isoglutaminyl-L-lysyl-D-alanyl-D-alanine. ATP + Undecaprenyl-diphospho-N-acetylmuramoyl-(N-acetylglucosamine)-L-alanyl-gamma-D-glutamyl-L-lysyl-D-alanyl-D-alanine + Ammonia <=> ADP + Orthophosphate + Undecaprenyl-diphospho-N-acetylmuramoyl-(N-acetylglucosamine)-L-alanyl-D-isoglutaminyl-L-lysyl-D-alanyl-D-alanine (R05030, EC 6.3.5.13). Catalysed by lipid II isoglutaminyl synthase (glutamine-hydrolysing): SAZ_37770; lipid II isoglutaminyl synthase (glutamine-hydrolysing): SAZ_37775.
UDP-N-acetylmuramoyl-L-alanyl-D-glutamate => UDP-N-acetylmuramoyl-L-alanyl-gamma-D-glutamyl-meso-2,6-diaminopimelate. ATP + UDP-N-acetylmuramoyl-L-alanyl-D-glutamate + meso-2,6-Diaminoheptanedioate <=> ADP + Orthophosphate + UDP-N-acetylmuramoyl-L-alanyl-gamma-D-glutamyl-meso-2,6-diaminopimelate (R02788, EC 6.3.2.13). Catalysed by UDP-N-acetylmuramoyl-L-alanyl-D-glutamate--2,6-diaminopimelate ligase: SAZ_14175.
UDP-N-acetylmuramoyl-L-alanyl-gamma-D-glutamyl-meso-2,6-diaminopimelate + D-Alanyl-D-alanine => UDP-N-acetylmuramoyl-L-alanyl-D-glutamyl-6-carboxy-L-lysyl-D-alanyl-D-alanine. ATP + UDP-N-acetylmuramoyl-L-alanyl-gamma-D-glutamyl-meso-2,6-diaminopimelate + D-Alanyl-D-alanine <=> ADP + Orthophosphate + UDP-N-acetylmuramoyl-L-alanyl-D-glutamyl-6-carboxy-L-lysyl-D-alanyl-D-alanine (R04617, EC 6.3.2.10). Catalysed by UDP-N-acetylmuramoyl-tripeptide--D-alanyl-D-alanine ligase: SAZ_14170.
UDP-N-acetylmuramoyl-L-alanyl-D-glutamyl-6-carboxy-L-lysyl-D-alanyl-D-alanine + di-trans,poly-cis-Undecaprenyl phosphate => Undecaprenyl-diphospho-N-acetylmuramoyl-L-alanyl-D-glutamyl-meso-2,6-diaminopimeloyl-D-alanyl-D-alanine. UDP-N-acetylmuramoyl-L-alanyl-D-glutamyl-6-carboxy-L-lysyl-D-alanyl-D-alanine + di-trans,poly-cis-Undecaprenyl phosphate <=> UMP + Undecaprenyl-diphospho-N-acetylmuramoyl-L-alanyl-D-glutamyl-meso-2,6-diaminopimeloyl-D-alanyl-D-alanine (R05630, EC 2.7.8.13). Catalysed by phospho-N-acetylmuramoyl-pentapeptide-transferase: SAZ_14165.
Undecaprenyl-diphospho-N-acetylmuramoyl-L-alanyl-D-glutamyl-meso-2,6-diaminopimeloyl-D-alanyl-D-alanine => Undecaprenyl-diphospho-N-acetylmuramoyl-(N-acetylglucosamine)-L-alanyl-D-glutamyl-meso-2,6-diaminopimeloyl-D-alanyl-D-alanine. Undecaprenyl-diphospho-N-acetylmuramoyl-L-alanyl-D-glutamyl-meso-2,6-diaminopimeloyl-D-alanyl-D-alanine + UDP-N-acetyl-alpha-D-glucosamine <=> Undecaprenyl-diphospho-N-acetylmuramoyl-(N-acetylglucosamine)-L-alanyl-D-glutamyl-meso-2,6-diaminopimeloyl-D-alanyl-D-alanine + UDP (R05032, EC 2.4.1.227). Catalysed by UDP-N-acetylglucosamine--N-acetylmuramyl-(pentapeptide) pyrophosphoryl-undecaprenol N-acetylglucosamine transferase: SAZ_03475, SAZ_14150, SAZ_29320.
UDP-N-acetyl-3-(1-carboxyvinyl)-D-glucosamine => UDP-N-acetylmuramate. UDP-N-acetylmuramate + NADP+ <=> UDP-N-acetyl-3-(1-carboxyvinyl)-D-glucosamine + NADPH + H+ (R03192, EC 1.3.1.98). Catalysed by UDP-N-acetylmuramate dehydrogenase: murB.
D-Alanine <=> D-Alanyl-D-alanine. ATP + 2 D-Alanine <=> ADP + Orthophosphate + D-Alanyl-D-alanine (R01150, EC 6.3.2.4). Catalysed by D-alanine-D-alanine ligase: SAZ_02825, SAZ_04970, SAZ_30105.
trans,trans-Farnesyl diphosphate => di-trans,poly-cis-Undecaprenyl diphosphate. trans,trans-Farnesyl diphosphate + 8 Isopentenyl diphosphate <=> di-trans,poly-cis-Undecaprenyl diphosphate + 8 Diphosphate (R06447, EC 2.5.1.31). Catalysed by undecaprenyl diphosphate synthase: SAZ_16295.
di-trans,poly-cis-Undecaprenyl diphosphate => di-trans,poly-cis-Undecaprenyl phosphate. di-trans,poly-cis-Undecaprenyl diphosphate + H2O <=> di-trans,poly-cis-Undecaprenyl phosphate + Orthophosphate (R05627, EC 3.6.1.27). Catalysed by undecaprenyl-diphosphatase: SAZ_24870.

[Other genes on the map]
SAZ_27685: penicillin-binding protein [K05366; EC 2.4.99.28, 3.4.16.4]
SAZ_14155: cell division protein FtsW [K03588; EC 2.4.99.28]
SAZ_22285: cell division protein FtsW [K03588; EC 2.4.99.28]
SAZ_28900: cell division protein FtsW [K03588; EC 2.4.99.28]
SAZ_07675: rod shape-determining protein RodA [K05837; EC 2.4.99.28]
SAZ_16685: rod shape-determining protein RodA [K05837; EC 2.4.99.28]
SAZ_14180: cell division protein [K03587; EC 3.4.16.4]
SAZ_16725: penicillin-binding protein [K05364]
SAZ_22290: penicillin-binding protein [K05364]
SAZ_27265: penicillin-binding protein [K05364]
SAZ_28895: penicillin-binding protein [K05364]
SAZ_01985: D-alanyl-D-alanine carboxypeptidase [K07258; EC 3.4.16.4]
SAZ_06765: D-Ala-D-Ala carboxypeptidase [K07258; EC 3.4.16.4]
SAZ_19620: D-alanyl-D-alanine carboxypeptidase [K07258; EC 3.4.16.4]
SAZ_20650: D-alanyl-D-alanine carboxypeptidase [K07258; EC 3.4.16.4]
SAZ_26830: D-Ala-D-Ala carboxypeptidase [K07258; EC 3.4.16.4]
SAZ_35400: D-alanyl-D-alanine carboxypeptidase [K07258; EC 3.4.16.4]
SAZ_36925: D-alanyl-D-alanine carboxypeptidase [K07258; EC 3.4.16.4]
SAZ_24375: D-alanyl-D-alanine carboxypeptidase [K07259; EC 3.4.16.4, 3.4.21.-]
SAZ_41795: D-alanyl-D-alanine carboxypeptidase [K07259; EC 3.4.16.4, 3.4.21.-]

[Compounds on the reference map, across all species]
UDP-N-acetyl-alpha-D-glucosamine; D-Alanine; trans,trans-Farnesyl diphosphate; UDP-N-acetylmuramoyl-L-alanyl-D-glutamate; D-Alanyl-D-alanine; UDP-N-acetylmuramate; UDP-N-acetylmuramoyl-L-alanine; di-trans,poly-cis-Undecaprenyl diphosphate; UDP-N-acetyl-3-(1-carboxyvinyl)-D-glucosamine; UDPMurNAc(oyl-L-Ala-D-gamma-Glu-L-Lys-D-Ala-D-Ala); MurAc(oyl-L-Ala-D-gamma-Glu-L-Lys-D-Ala-D-Ala)-diphospho-undecaprenol; UDP-N-acetylmuramoyl-L-alanyl-gamma-D-glutamyl-meso-2,6-diaminopimelate; UDP-N-acetylmuramoyl-L-alanyl-D-glutamyl-6-carboxy-L-lysyl-D-alanyl-D-alanine; UDP-N-acetylmuramoyl-L-alanyl-gamma-D-glutamyl-L-lysine; Undecaprenyl-diphospho-N-acetylmuramoyl-(N-acetylglucosamine)-L-alanyl-gamma-D-glutamyl-L-lysyl-D-alanyl-D-alanine; Undecaprenyl-diphospho-N-acetylmuramoyl-(N-acetylglucosamine)-L-alanyl-D-isoglutaminyl-L-lysyl-D-alanyl-D-alanine; Undecaprenyl-diphospho-N-acetylmuramoyl-(N-acetylglucosamine)-L-alanyl-D-isoglutaminyl-L-lysyl-(glycyl)5-D-alanyl-D-alanine; Crosslinked peptidoglycan; Undecaprenyl-diphospho-N-acetylmuramoyl-L-alanyl-D-glutamyl-meso-2,6-diaminopimeloyl-D-alanyl-D-alanine; Undecaprenyl-diphospho-N-acetylmuramoyl-(N-acetylglucosamine)-L-alanyl-D-glutamyl-meso-2,6-diaminopimeloyl-D-alanyl-D-alanine; Undecaprenyl-diphospho-N-acetylmuramoyl-(N-acetylglucosamine)-L-alanyl-D-isoglutaminyl-L-lysyl-(glycyl)-D-alanyl-D-alanine; Undecaprenyl-diphospho-N-acetylmuramoyl-(N-acetylglucosamine)-L-alanyl-D-isoglutaminyl-L-lysyl-(glycyl)3-D-alanyl-D-alanine; Undecaprenyl-diphospho-N-acetylmuramoyl-(N-acetylglucosamine)-L-alanyl-gamma-D-glutamyl-L-lysyl-(L-alanyl-L-alanyl)-D-alanyl-D-alanine; Undecaprenyl-diphospho-N-acetylmuramoyl-(N-acetylglucosamine)-L-alanyl-gamma-D-glutamyl-L-lysyl-(L-alanyl)-D-alanyl-D-alanine; di-trans,poly-cis-Undecaprenyl phosphate; di-trans,poly-cis-Undecaprenol; UDP-N-acetyl-alpha-D-muramoyl-L-alanyl-L-glutamate

[Related pathways]
D-Amino acid metabolism; Amino sugar and nucleotide sugar metabolism; Terpenoid backbone biosynthesis
